Organism: Elaeis guineensis
Source: PlantRegMap
Method: promoter scan with the factor's binding motif, no further support

Genes with the motif in their promoter (779):
LOC105032929 LOC105045352 LOC105046073 LOC105044736 LOC105043934 LOC105032754 LOC105042454 LOC105034734 LOC105055550 LOC105053512 LOC105057663 LOC105042265 LOC105044536 LOC105038169 LOC105046144 LOC105048152 LOC105053003 LOC105032342 LOC105036762 TRNAF-GAA LOC105054672 LOC105047307 LOC105041355 LOC105043487 LOC105059652
LOC105033829 LOC105043423 LOC105060003 LOC105042497 LOC105053680 LOC105035257 LOC105059637 LOC105041215 LOC105048173 LOC105034100 LOC105049574 LOC105054512 LOC105050214 LOC105049003 LOC105058881 LOC105036621 LOC105054616 LOC105046828 LOC105033478 LOC105042078 LOC105034565 LOC105034750 LOC105050288 LOC105054665 LOC105056064
LOC105038380 LOC105044796 LOC105049398 LOC105045022 LOC105061050 LOC105049949 LOC105051588 LOC105057167 LOC105047373 LOC105046076 LOC105053712 LOC105040300 LOC105041947 LOC105034839 LOC105032909 LOC105048657 LOC105050220 LOC105041753 LOC105052663 LOC105035629 LOC105044347 LOC105046125 LOC105047074 LOC105059597 LOC105043890
LOC105046000 LOC105048186 LOC105050313 LOC105046878 LOC105049197 LOC105055962 LOC105053246 LOC105051397 LOC105033004 LOC105056877 LOC105043981 LOC105034097 LOC105041751 LOC105059936 LOC105049629 LOC105061351 LOC105040089 LOC105050335 LOC105051585 LOC105052540 LOC105042081 LOC105058138 LOC105033742 LOC105055514 LOC105042510
LOC105051686 LOC105042082 LOC105038244 LOC105059317 LOC105032142 LOC105037048 LOC105043957 LOC105041790 LOC105042004 LOC105043799 LOC105035273 LOC105038929 LOC105054039 LOC105038599 LOC105047283 LOC105058548 LOC105038768 LOC105038570 LOC105043929 LOC105061045 LOC105039850 LOC105043096 LOC105035815 LOC105045153 LOC105057146
LOC105051240 LOC105038501 LOC105060367 LOC105051784 LOC105035159 LOC105035669 LOC105058029 LOC105059399 LOC105037860 LOC105054179 LOC105032121 LOC105032072 LOC105050142 LOC105046508 LOC105047365 LOC105033477 LOC105034847 LOC105059200 LOC105046019 LOC105048962 LOC105046415 LOC105052136 LOC105056783 LOC105057903 LOC105039452
LOC105039520 LOC105056769 LOC105032715 LOC105049684 LOC105034023 LOC105050863 LOC105059008 LOC105058466 LOC105035619 LOC105046409 LOC105059400 LOC105050300 LOC105032876 LOC105035737 LOC105061103 LOC105035816 LOC105052495 LOC105042868 LOC105044743 LOC105060583 LOC105052390 LOC105046170 LOC105057806 LOC105058191 LOC105034670
LOC105047255 LOC105052427 LOC105035308 LOC105033426 LOC105036507 LOC105050525 LOC105059682 LOC105041808 LOC105048194 LOC105056944 LOC105047395 LOC105041016 LOC105036886 LOC105039676 LOC105047367 LOC105037993 LOC105038102 LOC105054756 LOC105035886 LOC105060371 LOC105048947 LOC105033222 LOC105059421 LOC105049902 LOC105054608
LOC105035340 LOC105047863 LOC105052186 LOC105050248 LOC105032084 LOC105048574 LOC105032152 LOC105045219 LOC105035427 LOC105057176 LOC105055056 LOC105041413 LOC105035442 LOC105060818 LOC105054578 LOC105040525 LOC105036694 LOC105036431 LOC105034232 LOC105042110 LOC105037590 LOC105057006 LOC105057629 LOC105049661 LOC105046018
LOC105033216 LOC105050037 LOC105045798 LOC105052716 LOC105053795 LOC105039783 LOC105048986 LOC105058749 LOC105039382 LOC105050333 LOC105041596 LOC105046364 LOC105058190 LOC105045237 LOC105041140 LOC105039697 LOC105052719 LOC105040627 LOC105054929 LOC105043029 LOC105050468 LOC105051951 LOC105031963 LOC105056352 LOC105039991
LOC105050481 LOC105058748 LOC105044810 LOC105043078 LOC105035946 LOC105044476 LOC105047064 LOC105033087 LOC105040467 LOC105061116 LOC105041776 LOC105042059 LOC105044904 LOC105035201 LOC105042100 LOC105036092 LOC105061003 LOC105059381 LOC105042938 LOC105056005 LOC105039166 LOC105042592 LOC105041442 LOC105037838 LOC105052197
LOC105051773 LOC105055501 LOC105038493 LOC105060311 LOC105036520 LOC105042496 LOC105038742 LOC105037961 LOC105048972 LOC105050744 LOC105061488 LOC105047430 LOC105048399 LOC105052535 LOC105050541 LOC105054447 LOC105043378 LOC105041707 LOC105058782 LOC105041400 LOC105038633 LOC105054896 LOC105045951 LOC105061315 LOC105037485
LOC105040025 LOC105058462 LOC105038987 LOC105037446 LOC105049532 LOC105033424 LOC105032946 LOC105047432 LOC105051189 LOC105045961 LOC105039544 LOC105039159 LOC105043021 LOC105038905 LOC105046228 LOC105044591 LOC105058336 LOC105046656 LOC105038809 LOC105048053 LOC105043871 LOC105047526 LOC105044071 LOC105033695 LOC105058345
LOC105035494 LOC105033199 LOC105038697 LOC105038596 LOC105057345 LOC105049297 LOC105060669 LOC105035910 LOC105055760 LOC105040498 LOC105053517 LOC105041427 LOC105041144 LOC105048206 LOC105035118 LOC105037793 LOC105045344 LOC105044770 LOC105034210 LOC105059769 LOC105056040 LOC105058491 LOC105058743 LOC105055717 LOC105051078
LOC105047232 LOC105056658 LOC105040283 LOC105044068 LOC105060381 LOC105032558 LOC105049868 LOC105035799 LOC105040592 LOC105041666 LOC105039012 LOC105036132 LOC105057175 LOC105053048 LOC105039369 LOC105037523 LOC105044058 LOC105048707 LOC105045081 LOC105055979 LOC105058422 LOC105055999 LOC105060567 LOC105040155 LOC105040162
LOC105047919 LOC105045116 LOC105046533 LOC105043004 LOC105053044 LOC105044439 LOC105032418 LOC105033595 LOC105045385 LOC105054172 LOC105043400 LOC105060910 LOC105058588 LOC105033692 LOC105045087 LOC105048774 LOC105041886 LOC105047477 LOC105032447 LOC105060210 LOC105042491 LOC105042291 LOC105058663 LOC105054311 LOC105059263
LOC105053040 LOC105051818 LOC105056888 LOC105042145 LOC105041818 LOC105051447 LOC105036361 LOC105045449 TRNAV-CAC LOC105051504 LOC105039570 LOC105055963 LOC105039362 LOC105060695 LOC105049290 LOC105049476 LOC105053846 LOC105040284 LOC105057671 LOC105042520 LOC105035351 LOC105034221 LOC105040036 LOC105046808 LOC105055667
LOC105036835 LOC105045566 LOC105033315 LOC105032371 LOC105054121 LOC105061064 LOC105032294 LOC105050454 LOC105041137 LOC105057300 LOC105049905 LOC105044208 LOC105045031 LOC105045581 LOC105037695 LOC105040770 LOC105053559 LOC105037987 LOC105058509 LOC105050101 LOC105051257 LOC105044427 LOC105040564 LOC105046829 LOC105058852
LOC105040934 LOC105058704 LOC105053265 LOC105043526 LOC105052544 LOC105035155 LOC105054431 LOC105046782 LOC105050920 LOC105050144 LOC105040570 LOC105051532 LOC105044864 LOC105053303 LOC105036722 LOC105055259 LOC105044893 LOC105050463 LOC105057854 LOC105043393 LOC105060971 LOC105041888 LOC105043837 LOC105033396 LOC105050681
LOC105060612 LOC105051377 LOC105044268 LOC105057624 LOC105036292 LOC105058896 LOC105059177 LOC105045701 LOC105040377 LOC105032233 LOC105037292 LOC105051888 LOC105046147 LOC105050225 LOC105055936 LOC105051502 LOC105047224 LOC105047058 LOC105044749 LOC105051516 LOC105060290 LOC105035203 LOC105042420 LOC105036345 LOC105041549
LOC105041838 LOC105042152 LOC105038986 LOC105055473 LOC105042001 LOC105037958 LOC105038322 LOC105039281 LOC105044086 LOC105038730 LOC105055034 LOC105057999 LOC105054751 LOC105032654 LOC105045497 LOC105059755 LOC105037975 LOC105035146 LOC105058025 LOC105050960 LOC105049395 LOC105040736 LOC105035609 LOC105045052 TRNAL-CAA
LOC105042717 LOC105052189 LOC105057477 LOC105059130 LOC105043299 LOC105059829 LOC105049504 LOC105037242 LOC105042148 LOC105048276 LOC105055635 LOC105055502 LOC105039178 LOC105049342 LOC105045386 LOC105049073 LOC105041135 LOC105032170 LOC105059581 LOC105039872 LOC105040943 LOC105032357 LOC105048938 LOC105058457 LOC105052644
LOC105042971 LOC105038997 LOC105052149 LOC105047870 LOC105057312 LOC105053336 LOC105057096 LOC105055252 LOC105047610 LOC105059075 LOC105056319 LOC105050563 LOC105058658 LOC105045203 LOC105047179 LOC105034967 LOC105048651 LOC105050598 LOC105044024 LOC105032920 LOC105059939 LOC105038478 LOC105033442 LOC105043580 LOC105056706
LOC105034203 LOC105042962 LOC105036914 LOC105058408 LOC105042385 LOC105044167 LOC105032306 LOC105043901 LOC105060316 LOC105049515 LOC105039186 LOC105036248 LOC105047916 TRNAR-UCU LOC105035358 LOC105033208 LOC105045100 LOC105057705 LOC105037774 LOC105042704 LOC105039189 LOC105059114 LOC105039377 LOC105057088 LOC105053069
LOC105040863 LOC105036323 LOC105034004 LOC105053625 LOC105057832 LOC105045536 LOC105041769 LOC105037915 LOC105060962 LOC105050694 LOC105046525 LOC105052641 LOC105055164 LOC105052359 LOC105048376 LOC105032507 LOC105035966 TRNAG-CCC TRNAP-CGG LOC105040371 LOC105041495 LOC105040317 LOC105053455 LOC105046540 LOC105052903
LOC105038124 LOC105045542 LOC105041684 LOC105036356 LOC105061372 LOC105045096 LOC105053412 LOC105032698 LOC105041686 LOC105055317 LOC105054712 LOC105038053 LOC105060016 LOC105046552 LOC105040319 LOC105034002 LOC105051674 LOC105050469 LOC105032327 LOC105039609 TRNAP-AGG LOC105059056 LOC105041519 LOC105034204 LOC105049061
LOC105044613 LOC105054359 LOC105035105 LOC105054430 LOC105057259 LOC105058957 LOC105049753 LOC105035408 LOC105049632 LOC105049806 LOC105053241 LOC105043337 LOC105052125 LOC105049862 LOC105049408 LOC105032889 LOC105046485 LOC105057761 LOC105039443 LOC105058418 LOC105033993 LOC105052645 LOC105060090 LOC105045053 LOC105056244
LOC105047259 LOC105046511 LOC105039539 LOC105045492 LOC105060770 LOC105050765 LOC105044353 LOC105044659 LOC105050566 LOC105039096 LOC105050867 LOC105045007 LOC105038891 LOC105059564 LOC105053394 LOC105058575 LOC105059216 LOC105036818 LOC105047144 LOC105035173 LOC105047112 LOC105047914 LOC105060096 LOC105042631 LOC105039707
LOC105058737 LOC105036677 LOC105059767 LOC105038874 LOC105054656 LOC105045820 LOC105034228 LOC105048184 LOC105057699 LOC105051382 LOC105059171 LOC105045109 LOC105050722 LOC105061526 LOC105037751 LOC105047993 LOC105043599 LOC105053424 LOC105040966 LOC105040806 LOC105038021 LOC105033160 LOC105057868 LOC105053640 LOC105036711
LOC105057750 LOC105056467 LOC105050056 LOC105046783 LOC105051661 LOC105040385 LOC105052475 LOC105042660 LOC105047353 LOC105041470 LOC105033530 LOC105054156 LOC105035326 LOC105044062 LOC105042209 LOC105034563 LOC105043074 LOC105040685 LOC105045351 LOC105042192 LOC105048353 LOC105054259 LOC105044805 LOC105055487 LOC105058464
LOC105054942 LOC105061423 LOC105035034 LOC105060897 LOC105041419 LOC105041595 LOC105055310 LOC105038967 LOC105033862 LOC105041393 LOC105050693 LOC105054909 LOC105033321 LOC105044908 LOC105042919 LOC105051479 LOC105052871 LOC105040904 LOC105041440 LOC105060078 LOC105045958 LOC105047096 LOC105059482 LOC105033930 LOC105032631
LOC105042917 LOC105051160 LOC105060445 LOC105051195

Regulon: LOC105047987 targets
Product: protein indeterminate-domain 7
